EMBL GEMs Sphingomonas changbaiensis NBRC 104936: Glycine and Serine Metabolism
Organism: Sphingomonas changbaiensis NBRC 104936
10 reactions and 9 genes.
The model file names no subsystems; reactions are grouped by the subsystem or pathway that their identifiers have in BiGG, VMH, KEGG or MetaCyc, so a group may be only a fragment of its pathway.

1. D-serine dehydrogenase
   NADP+ + D-Serine ⇌ 2-Aminomalonate semialdehyde + H+ + NADPH  (cytosol)
   Genes: WP_046347550.1

2. L-serine dehydrogenase, EC 1.1.1.276
   NADP+ + L-Serine ⇌ 2-Aminomalonate semialdehyde + H+ + NADPH  (cytosol)
   Genes: WP_046347550.1

3. Glycerate kinase, EC 2.7.1.31
   ATP + (R)-Glycerate → D-Glycerate 2-phosphate + ADP + H+  (cytosol)

4. Phosphoglycerate dehydrogenase, EC 1.1.1.95
   3-Phospho-D-glycerate + NAD+ → 3-Phosphohydroxypyruvate + H+ + NADH  (cytosol)
   Genes: WP_046348963.1

5. Phosphoserine transaminase, EC 2.6.1.52
   3-Phosphohydroxypyruvate + L-Glutamate → 2-Oxoglutarate + O-Phospho-L-serine  (cytosol)
   Genes: WP_046348967.1

6. Phosphoserine phosphatase (L-serine), EC 3.1.3.3
   H2O + O-Phospho-L-serine → Phosphate + L-Serine  (cytosol)
   Genes: WP_084689599.1

7. Glycine hydroxymethyltransferase, reversible, EC 2.1.2.1
   L-Serine + 5,6,7,8-Tetrahydrofolate ⇌ Glycine + H2O + 5,10-Methylenetetrahydrofolate  (cytosol)
   Genes: WP_046347714.1

8. Glycine C-acetyltransferase, EC 2.3.1.37
   Acetyl-CoA + Glycine ⇌ L-2-Amino-3-oxobutanoate + CoA  (cytosol)
   Genes: WP_046346823.1

9. L-serine deaminase, EC 4.3.1.19
   L-Serine → Ammonium + Pyruvate  (cytosol)
   Genes: WP_046346825.1 or WP_046349409.1

10. L-threonine dehydrogenase, EC 1.1.1.103
   NAD+ + L-Threonine → L-2-Amino-3-oxobutanoate + H+ + NADH  (cytosol)
   Genes: WP_084689324.1